Predicted complex SNX13-TSPAN1-TSPAN9
Organism: Homo sapiens
Complex Portal accession: CPX-23245

Components:
1. TSPAN1 (Tetraspanin-1, UniProt O60635)
2. TSPAN9 (Tetraspanin-9, UniProt O75954)
3. SNX13 (Sorting nexin-13, UniProt Q9Y5W8)

hu.MAP: huMAP3_04666.1
Evidence: machine learning method evidence used in automatic assertion (ECO:0008004)